# RNA biosynthesis > transcriptional regulation > transcriptional repression > PPD-KIX repressor complex

Organism: Carpinus fangiana
Source: MapMan bin assignment (PLAZA 5.0)

RNA biosynthesis > transcriptional regulation > transcriptional repression > PPD-KIX repressor complex > component KIX (2):
- Cfa003403
- Cfa013143

Identifier: 15.5.51.7
Parent bin: RNA biosynthesis > transcriptional regulation > transcriptional repression
Child terms with annotated genes: RNA biosynthesis > transcriptional regulation > transcriptional repression > PPD-KIX repressor complex > component KIX (2)
